Organism: Oryza sativa Kitaake
Source: MapMan bin assignment (PLAZA 5.0)

Genes assigned to this bin (1):
- OsKitaake04g160800

MapMan bin: RNA processing > RNA surveillance > mRNA deadenylation-dependent decay > mRNA deadenylation > poly(A)-specific ribonuclease (PARN)
Identifier: 16.4.2.1.1
Parent bin: RNA processing > RNA surveillance > mRNA deadenylation-dependent decay > mRNA deadenylation
